Organism: Fragaria vesca
Source: MapMan bin assignment (PLAZA 5.0)

Genes assigned to this bin (1):
- FvH4_6g10400

MapMan bin: Multi-process regulation > TOR (Target Of Rapamycin) signalling > TORC complex > regulatory component RAPTOR
Identifier: 27.10.1.2
Parent bin: Multi-process regulation > TOR (Target Of Rapamycin) signalling > TORC complex
